EMBL GEMs Pediococcus claussenii ATCC BAA 344: Nucleotides and nucleic acids
Organism: Pediococcus claussenii ATCC BAA 344
6 reactions and 2 genes.
The model file names no subsystems; reactions are grouped by the subsystem or pathway that their identifiers have in BiGG, VMH, KEGG or MetaCyc, so a group may be only a fragment of its pathway.

reaction | equation | compartment | EC | gene rule | PMID
ADADir: Deoxycytidine kinase | ATP + Deoxycytidine => ADP + DCMP + H+ | cytosol | 2.7.1.145, 2.7.1.213, 2.7.1.74 | WP_014215638.1 | -
NADK1: NAD kinase  GTP | GTP + Nicotinamide adenine dinucleotide => GDP + H+ + Nicotinamide adenine dinucleotide phosphate | cytosol | 2.7.1.23 | WP_014215259.1 | -
NADK2: NAD kinase  dATP | DATP + Nicotinamide adenine dinucleotide => DADP + H+ + Nicotinamide adenine dinucleotide phosphate | cytosol | 2.7.1.23 | WP_014215259.1 | -
NADK3: NAD kinase  dGTP | DGTP + Nicotinamide adenine dinucleotide => DGDP + H+ + Nicotinamide adenine dinucleotide phosphate | cytosol | 2.7.1.23 | WP_014215259.1 | -
NADK4: NAD kinase  dCTP | DCTP + Nicotinamide adenine dinucleotide => DCDP + H+ + Nicotinamide adenine dinucleotide phosphate | cytosol | 2.7.1.23 | WP_014215259.1 | -
NADK5: NAD kinase  dTTP | DTTP + Nicotinamide adenine dinucleotide => DTDP + H+ + Nicotinamide adenine dinucleotide phosphate | cytosol | 2.7.1.23 | WP_014215259.1 | -